Purine and Pyrimidine Biosynthesis in Ehrlichia ruminantium str Welgevonden
Subsystem of EMBL GEMs Ehrlichia ruminantium str Welgevonden, a genome-scale metabolic model of Ehrlichia ruminantium str Welgevonden. It holds 23 reactions and 20 genes.
The model file names no subsystems; reactions are grouped by the subsystem or pathway that their identifiers have in BiGG, VMH, KEGG or MetaCyc, so a group may be only a fragment of its pathway.

reaction | equation | compartment | EC | gene rule | PMID
Adenylosuccinate synthase | L-Aspartate + GTP + IMP -> N6-(1,2-Dicarboxyethyl)-AMP + GDP + 2 H+ + Phosphate | cytosol | 6.3.4.4 | WP_011155243.1 | -
Adenylsuccinate lyase | N6-(1,2-Dicarboxyethyl)-AMP <-> AMP + Fumarate | cytosol | 4.3.2.2 | WP_011154930.1 | -
Adenylosuccinate lyase | (S)-2-[5-Amino-1-(5-phospho-D-ribosyl)imidazole-4-carboxamido]succinate <-> 5-Amino-1-(5-Phospho-D-ribosyl)imidazole-4-carboxamide + Fumarate | cytosol | 4.3.2.2 | WP_011154930.1 | -
Phosphoribosylaminoimidazolecarboxamide formyltransferase | 10-Formyltetrahydrofolate + 5-Amino-1-(5-Phospho-D-ribosyl)imidazole-4-carboxamide <-> 5-Formamido-1-(5-phospho-D-ribosyl)imidazole-4-carboxamide + 5,6,7,8-Tetrahydrofolate | cytosol | 2.1.2.3 | WP_011155508.1 | -
IMP cyclohydrolase | H2O + IMP <-> 5-Formamido-1-(5-phospho-D-ribosyl)imidazole-4-carboxamide | cytosol | 3.5.4.10 | WP_011155508.1 | -
Phosphoribosylglycinamide formyltransferase | 10-Formyltetrahydrofolate + N1-(5-Phospho-D-ribosyl)glycinamide <-> N2-Formyl-N1-(5-phospho-D-ribosyl)glycinamide + H+ + 5,6,7,8-Tetrahydrofolate | cytosol | 2.1.2.2 | WP_011155317.1 | -
Phosphoribosylformylglycinamidine synthase | ATP + N2-Formyl-N1-(5-phospho-D-ribosyl)glycinamide + L-Glutamine + H2O -> ADP + 2-(Formamido)-N1-(5-phospho-D-ribosyl)acetamidine + L-Glutamate + H+ + Phosphate | cytosol | 6.3.5.3 | WP_011155325.1 and WP_011155331.1 | -
Phosphoribosylaminoimidazole synthase | ATP + 2-(Formamido)-N1-(5-phospho-D-ribosyl)acetamidine -> ADP + 5-amino-1-(5-phospho-D-ribosyl)imidazole + 2 H+ + Phosphate | cytosol | 6.3.3.1 | WP_011155338.1 | -
Phosphoribosylaminoimidazole carboxylase | 5-amino-1-(5-phospho-D-ribosyl)imidazole + ATP + Bicarbonate -> 5-phosphoribosyl-5-carboxyaminoimidazole + ADP + H+ + Phosphate | cytosol | 6.3.4.18 | - | -
Phosphoribosylaminoimidazole carboxylase (mutase rxn) | 5-amino-1-(5-phospho-D-ribosyl)imidazole-4-carboxylate <-> 5-phosphoribosyl-5-carboxyaminoimidazole | cytosol | 5.4.99.18 | WP_011154790.1 | -
Aspartate carbamoyltransferase | L-Aspartate + Carbamoyl phosphate -> N-Carbamoyl-L-aspartate + H+ + Phosphate | cytosol | 2.1.3.2 | WP_011155108.1 | -
Dihydroorotase | (S)-Dihydroorotate + H2O <-> N-Carbamoyl-L-aspartate + H+ | cytosol | 3.5.2.3 | WP_011155315.1 | -
CTP synthase (glutamine) | ATP + L-Glutamine + H2O + UTP -> ADP + CTP + L-Glutamate + 2 H+ + Phosphate | cytosol | 6.3.4.2 | WP_011154800.1 | -
Dihydroorotic acid (menaquinone-8) | (S)-Dihydroorotate + Menaquinone 8 -> Menaquinol 8 + Orotate | cytosol | - | - | -
Orotate phosphoribosyltransferase | Orotidine 5'-phosphate + Diphosphate <-> Orotate + 5-Phospho-alpha-D-ribose 1-diphosphate | cytosol | 2.4.2.10 | WP_011155528.1 | -
Glutamine phosphoribosyldiphosphate amidotransferase | L-Glutamine + H2O + 5-Phospho-alpha-D-ribose 1-diphosphate -> L-Glutamate + Diphosphate + 5-Phospho-beta-D-ribosylamine | cytosol | 2.4.2.14 | WP_011154774.1 | -
Phosphoribosylglycinamide synthase | ATP + Glycine + 5-Phospho-beta-D-ribosylamine <-> ADP + N1-(5-Phospho-D-ribosyl)glycinamide + H+ + Phosphate | cytosol | 6.3.4.13 | WP_011155338.1 or WP_044148748.1 | -
IMP dehydrogenase | H2O + IMP + NAD+ -> H+ + NADH + Xanthosine 5'-phosphate | cytosol | 1.1.1.205 | WP_011155428.1 | -
GMP synthase | ATP + Ammonium + Xanthosine 5'-phosphate -> AMP + GMP + 2 H+ + Diphosphate | cytosol | 6.3.5.2 | WP_011154758.1 | -
Guanylate kinase  GMPdATP | DATP + GMP <-> DADP + GDP | cytosol | 2.7.4.8 | WP_011155353.1 | -
GMP synthase | ATP + L-Glutamine + H2O + Xanthosine 5'-phosphate -> AMP + L-Glutamate + GMP + 2 H+ + Diphosphate | cytosol | 6.3.5.2 | WP_011154758.1 or WP_080512700.1 | -
Orotidine-5'-phosphate decarboxylase | H+ + Orotidine 5'-phosphate -> CO2 + UMP | cytosol | 4.1.1.23 | WP_011154985.1 | -
Phosphoribosylaminoimidazolesuccinocarboxamide synthase | 5-amino-1-(5-phospho-D-ribosyl)imidazole-4-carboxylate + L-Aspartate + ATP -> (S)-2-[5-Amino-1-(5-phospho-D-ribosyl)imidazole-4-carboxamido]succinate + ADP + H+ + Phosphate | cytosol | 6.3.2.6 | WP_011155379.1 | -